# Nitrotoluene degradation - Dictyoglomus thermophilum
KEGG pathway dth00633
Organism: Dictyoglomus thermophilum (Prokaryotes > Bacteria > Dictyoglomota > Dictyoglomus)
The steps and any description are KEGG's general ones. This genome's genes are matched to them by orthology.
Class: Metabolism > Xenobiotics biodegradation and metabolism

[Reactions]
2,4-Diamino-6-nitrotoluene <=> 2,4-Diamino-6-hydroxylaminotoluene (R08034, EC 1.2.7.1). Catalysed by pyruvate ferredoxin oxidoreductase alpha subunit: DICTH_1985; pyruvate ferredoxin oxidoreductase beta subunit: DICTH_1986; pyruvate ferredoxin oxidoreductase delta subunit: DICTH_1984; pyruvate ferredoxin oxidoreductase gamma subunit: DICTH_1983; anaerobic carbon-monoxide dehydrogenase iron sulfur subunit: DICTH_0169.

[Compounds on the reference map, across all species]
4-Cresol; (S)-Methylmalonate semialdehyde; 2,4-Dinitrotoluene; 2,4-Diaminotoluene; Trinitrotoluene; 4-Hydroxylamino-2,6-dinitrotoluene; 2-Hydroxylamino-4,6-dinitrotoluene; 4-Amino-2,6-dinitrotoluene; 2-Amino-4,6-dinitrotoluene; 2,4-Diamino-6-nitrotoluene; 2,6-Diamino-4-nitrotoluene; 2-Amino-4-nitrotoluene; 2,4-Diamino-6-hydroxylaminotoluene; 2,4,6-Triaminotoluene; 2,4,6-Trihydroxytoluene; 2,4-Dihydroxylamino-6-nitrotoluene; 4-Amino-2-hydroxylamino-6-nitrotoluene; 4,4',6,6'-Tetranitro-2,2'-azoxytoluene; 2,4',6,6'-Tetranitro-2',4-azoxytoluene; 2,2',6,6'-Tetranitro-4,4'-azoxytoluene; 2-Amino-5-hydroxyl-4-hydroxylamino-6-nitrotoluene; 4-Acetamido-2-amino-6-nitrotoluene; 4-Methyl-5-nitrocatechol; 2-Hydroxy-5-methylquinone; 2,4,5-Trihydroxytoluene; cis,cis-2,4-Dihydroxy-5-methyl-6-oxo-2,4-hexadienoate; 4-Amino-2-nitrotoluene

[Related pathways]
Valine, leucine and isoleucine degradation
